Organism: Zygosaccharomyces mellis. Proteins placed by automatic annotation (unreviewed entries).

Member: triose-phosphate isomerase (EC 5.3.1.1). Genes: TPI1 (ZYGM_004400, A0A4C2E759)
  D-glyceraldehyde 3-phosphate = dihydroxyacetone phosphate [RHEA:18585]
Member: phosphoenolpyruvate carboxykinase (ATP) (EC 4.1.1.49). Genes: PCK1 (ZYGM_001572, A0A4C2EAU1)
  oxaloacetate + ATP = phosphoenolpyruvate + ADP + CO2 [RHEA:18617]
Member: pyruvate carboxylase (EC 6.4.1.1). Genes: PYC1 (ZYGM_002892, A0A4C2E3W0)
  hydrogencarbonate + pyruvate + ATP = oxaloacetate + ADP + phosphate + H(+) [RHEA:20844]

Pathway: gluconeogenesis (carbohydrate biosynthesis) in Zygosaccharomyces mellis.
